Clusters of the STRING functional association network
Organism: Ruminococcus flavefaciens

Mixed, incl. MacB, ATP-binding domain, and FtsX-like permease family: SFW49872.1, SFW49883.1, SFW49892.1, SFW49905.1, SFW50529.1, SFW50538.1, SFW11046.1, SFW11824.1, SFW11833.1, SFW11844.1, SFW19358.1, SFW19373.1, SFW19392.1, SFW24489.1, SFW29827.1, SFW37950.1, SFW37968.1, SFW37977.1, SFW37992.1, SFW39612.1, SFW39626.1, SFW43416.1, SFW43429.1
MacB, ATP-binding domain, and FtsX-like permease family: SFW49872.1, SFW49883.1, SFW49892.1, SFW49905.1, SFW50529.1, SFW50538.1, SFW11046.1, SFW29827.1, SFW39612.1, SFW39626.1, SFW43416.1, SFW43429.1
MacB-like periplasmic core domain, and MacB, ATP-binding domain: SFW50529.1, SFW50538.1, SFW11046.1, SFW29827.1, SFW43416.1, SFW43429.1
Mixed, incl. Histidine kinase domain, and MacB, ATP-binding domain: SFW19358.1, SFW19373.1, SFW19392.1, SFW37950.1, SFW37968.1
Protein targeting: ftsY, SFW20317.1, ffh, SFW36890.1, secA
Mixed, incl. Histidine kinase, and ABC-2 type transporter: SFW11872.1, SFW11882.1, SFW11890.1, SFW13448.1, SFW13465.1, SFW13477.1, SFW13491.1, SFW26687.1, SFW26699.1, SFW39636.1, SFW39645.1, SFW39657.1
ABC-2 type transporter, and Histidine kinase: SFW26687.1, SFW26699.1, SFW39636.1, SFW39645.1, SFW39657.1
Mixed, incl. Protein of unknown function (DUF2975), and Lambda repressor-like, DNA-binding domain superfamily: SFW52109.1, SFW52124.1, SFW52138.1, SFW52151.1, SFW52164.1
Mostly uncharacterized, incl. RNA polymerase, and TPM domain: SFW15628.1, SFW15638.1, SFW15650.1, SFW15675.1, SFW15684.1, SFW15692.1, uppP, SFW30464.1, SFW30473.1, SFW30483.1, SFW30494.1, SFW30505.1, SFW30513.1, SFW37392.1, SFW37420.1, SFW37438.1, SFW37450.1, SFW43908.1, SFW43919.1, SFW43931.1, SFW43940.1, SFW43954.1, SFW43967.1, SFW43979.1, SFW43995.1
Mostly uncharacterized, incl. RNA polymerase, and TPM domain: SFW15628.1, SFW15638.1, SFW15650.1, SFW15675.1, SFW15684.1, SFW15692.1, uppP, SFW37392.1, SFW37420.1, SFW37438.1, SFW37450.1, SFW43908.1, SFW43919.1, SFW43931.1, SFW43940.1, SFW43954.1, SFW43967.1, SFW43979.1, SFW43995.1
Mixed, incl. RNA polymerase, and TPM domain: SFW15628.1, SFW15638.1, SFW15650.1, SFW37392.1, SFW37420.1, SFW37438.1, SFW37450.1
Mixed, incl. Uncharacterised nucleotidyltransferase, and Coenzyme PQQ synthesis protein D (PqqD): SFW43940.1, SFW43954.1, SFW43967.1, SFW43979.1, SFW43995.1
Mixed, incl. Identical protein binding, and Intracellular transport: SFW30464.1, SFW30473.1, SFW30483.1, SFW30494.1, SFW30505.1, SFW30513.1
Mixed, incl. Prokaryotic N-terminal methylation motif, and Horizontal gene transfer: SFW11573.1, SFW12261.1, SFW13171.1, SFW20577.1, SFW26865.1, SFW30911.1, SFW30923.1, SFW30931.1, SFW30942.1, SFW30952.1, SFW30964.1, SFW30975.1, SFW30985.1, SFW30997.1, SFW31011.1, SFW31021.1, SFW31032.1, SFW39587.1, SFW42318.1, SFW48294.1, SFW48465.1
Mixed, incl. Secretion, and Horizontal gene transfer: SFW11573.1, SFW12261.1, SFW13171.1, SFW20577.1, SFW26865.1, SFW30911.1, SFW30975.1, SFW30985.1, SFW30997.1, SFW31011.1, SFW31021.1, SFW31032.1, SFW39587.1, SFW42318.1, SFW48294.1, SFW48465.1
Horizontal gene transfer, and Type II/IV secretion system protein: SFW11573.1, SFW12261.1, SFW13171.1, SFW20577.1, SFW30911.1, SFW30975.1, SFW30985.1, SFW30997.1, SFW39587.1, SFW42318.1, SFW48294.1
Type II/IV secretion system protein, and Secretion: SFW30911.1, SFW30975.1, SFW30985.1, SFW30997.1, SFW42318.1
Prokaryotic N-terminal methylation motif, and Bacterial secretion system: SFW30923.1, SFW30931.1, SFW30942.1, SFW30952.1, SFW30964.1
Mixed, incl. Helix_turn_helix, arabinose operon control protein, and Signaling: SFW49599.1, SFW49609.1, SFW49619.1, SFW49628.1, SFW49639.1, SFW49658.1, SFW50248.1, SFW50257.1, SFW50639.1, SFW10763.1, SFW11061.1, SFW11067.1, SFW11082.1, SFW15737.1, SFW15745.1, SFW15756.1, SFW15777.1, SFW15785.1, SFW20169.1, SFW20180.1, SFW20195.1, SFW20260.1, SFW27395.1, SFW27403.1, SFW27413.1, SFW27420.1, SFW28360.1, SFW33020.1, SFW33029.1, SFW33840.1, SFW37687.1, SFW37700.1, SFW37717.1, SFW37749.1, SFW38178.1, SFW38190.1, SFW38201.1, SFW41457.1, SFW43333.1, SFW45625.1, SFW45633.1, SFW47970.1
Mixed, incl. Helix_turn_helix, arabinose operon control protein, and Signaling: SFW49599.1, SFW49609.1, SFW49619.1, SFW49628.1, SFW49639.1, SFW49658.1, SFW50639.1, SFW10763.1, SFW11061.1, SFW11067.1, SFW11082.1, SFW15737.1, SFW15745.1, SFW15756.1, SFW15777.1, SFW15785.1, SFW20169.1, SFW20180.1, SFW20195.1, SFW20260.1, SFW27395.1, SFW27403.1, SFW27413.1, SFW27420.1, SFW28360.1, SFW33020.1, SFW33029.1, SFW33840.1, SFW37687.1, SFW37700.1, SFW37717.1, SFW38178.1, SFW38190.1, SFW38201.1, SFW43333.1, SFW47970.1
Mixed, incl. Helix_turn_helix, arabinose operon control protein, and Histidine kinase: SFW49658.1, SFW50639.1, SFW10763.1, SFW11061.1, SFW11067.1, SFW11082.1, SFW15737.1, SFW15745.1, SFW15756.1, SFW15777.1, SFW15785.1, SFW20169.1, SFW20180.1, SFW20195.1, SFW20260.1, SFW27395.1, SFW27403.1, SFW27413.1, SFW27420.1, SFW28360.1, SFW33020.1, SFW33029.1, SFW33840.1, SFW37687.1, SFW37700.1, SFW37717.1, SFW38178.1, SFW38190.1, SFW38201.1, SFW43333.1, SFW47970.1
Helix_turn_helix, arabinose operon control protein, and TPM domain: SFW49658.1, SFW50639.1, SFW10763.1, SFW11061.1, SFW11067.1, SFW11082.1, SFW15737.1, SFW15745.1, SFW15756.1, SFW15777.1, SFW15785.1, SFW20169.1, SFW20180.1, SFW20195.1, SFW20260.1, SFW28360.1, SFW33840.1, SFW43333.1, SFW47970.1
Helix_turn_helix, arabinose operon control protein: SFW49658.1, SFW50639.1, SFW10763.1, SFW11061.1, SFW11067.1, SFW11082.1, SFW20260.1, SFW28360.1, SFW33840.1, SFW43333.1, SFW47970.1
Helix_turn_helix, arabinose operon control protein: SFW50639.1, SFW11061.1, SFW11067.1, SFW20260.1, SFW43333.1, SFW47970.1
tRNA aminoacylation, and Ribosome binding: SFW10715.1, topA, SFW11716.1, hisS, aspS, lysS, argS, valS, glyQS, polA, proS, SFW36981.1, metG, ileS, tyrS, ychF, asnS, pheS, pheT
Mixed, incl. TPM domain, and RelA/SpoT: SFW15737.1, SFW15745.1, SFW15756.1, SFW15777.1, SFW15785.1
Mixed, incl. Histidine kinase, and LytTr DNA-binding domain: SFW27395.1, SFW27403.1, SFW27413.1, SFW27420.1, SFW33020.1, SFW33029.1, SFW37687.1, SFW37700.1, SFW37717.1, SFW38178.1, SFW38190.1, SFW38201.1
tRNA aminoacylation: SFW10715.1, topA, SFW11716.1, lysS, argS, polA, proS, metG, ileS, tyrS, asnS, pheS, pheT
Histidine kinase, and cheY-homologous receiver domain: SFW33020.1, SFW33029.1, SFW37687.1, SFW37700.1, SFW37717.1
Aminoacyl-tRNA synthetase, class Ia, anticodon-binding, and tRNA synthetases class II (D, K and N): SFW10715.1, lysS, argS, proS, ileS
Mixed, incl. Fic/DOC family: SFW49599.1, SFW49609.1, SFW49619.1, SFW49628.1, SFW49639.1
Mixed, incl. Xylene degradation, and Esterase-like: SFW50248.1, SFW50257.1, SFW37749.1, SFW41457.1, SFW45625.1, SFW45633.1
Mixed, incl. ABC transporters, and DNA recombination: SFW54502.1, SFW54513.1, SFW54526.1, SFW54537.1, SFW54549.1, SFW54561.1, SFW10794.1, SFW21959.1, SFW27664.1, SFW27677.1, SFW27689.1, SFW27701.1, SFW27712.1, SFW27726.1, SFW27737.1, SFW27748.1, SFW27761.1, SFW27773.1, SFW27785.1, SFW27802.1, SFW27814.1, SFW27829.1, SFW27838.1, SFW27930.1, SFW27941.1, SFW27953.1, SFW27965.1, SFW27975.1, SFW27986.1, SFW27994.1, SFW28006.1, SFW28019.1, SFW28211.1, SFW28221.1, SFW29401.1, ruvC, ruvA, ruvB, SFW29465.1, SFW29484.1, SFW29492.1, ecfA, ecfA-2, ecfT, SFW29526.1, SFW29547.1, SFW29554.1, SFW29566.1, SFW29575.1, SFW29583.1, SFW34425.1, SFW36666.1, SFW37355.1, SFW39815.1
Mixed, incl. ABC transporter transmembrane region, and Cobalt transport protein: SFW54502.1, SFW54513.1, SFW54526.1, SFW54537.1, SFW54549.1, SFW54561.1, SFW10794.1, SFW21959.1, SFW27930.1, SFW27941.1, SFW27953.1, SFW27965.1, SFW27975.1, SFW27986.1, SFW27994.1, SFW28006.1, SFW28019.1, SFW28211.1, SFW28221.1, SFW29401.1, ruvC, ruvA, ruvB, SFW29465.1, SFW29484.1, SFW29492.1, ecfA, ecfA-2, ecfT, SFW29526.1, SFW29547.1, SFW29554.1, SFW29566.1, SFW29575.1, SFW29583.1, SFW34425.1, SFW36666.1, SFW37355.1, SFW39815.1
Mixed, incl. ABC transporter transmembrane region, and Cobalt transport protein: SFW54502.1, SFW54513.1, SFW54526.1, SFW54537.1, SFW54549.1, SFW54561.1, SFW10794.1, SFW21959.1, SFW27930.1, SFW27941.1, SFW27953.1, SFW27965.1, SFW27975.1, SFW27986.1, SFW27994.1, SFW28006.1, SFW28019.1, SFW28211.1, SFW28221.1, ecfA, ecfA-2, ecfT, SFW34425.1, SFW36666.1, SFW37355.1, SFW39815.1
Mixed, incl. ABC transporter, CbiO/EcfA subunit, and BioY family: SFW54502.1, SFW54513.1, SFW54526.1, SFW54537.1, SFW54549.1, SFW54561.1, SFW10794.1, ecfA, ecfA-2, ecfT, SFW34425.1, SFW36666.1, SFW37355.1, SFW39815.1
BioY family, and ABC transporter, CbiO/EcfA subunit: SFW10794.1, ecfA, ecfA-2, ecfT, SFW34425.1
Mixed, incl. ABC/ECF transporter, transmembrane component, and ECF transporter, substrate-specific component: SFW54502.1, SFW54513.1, SFW54526.1, SFW54537.1, SFW54549.1
ABC transporter transmembrane region, and Bacterial regulatory proteins, tetR family: SFW27930.1, SFW27941.1, SFW27953.1, SFW27965.1, SFW27975.1, SFW27986.1, SFW27994.1, SFW28006.1, SFW28211.1, SFW28221.1
Mixed, incl. Hypothetical bacterial integral membrane protein (Trep_Strep), and Cobalt transport protein: SFW27965.1, SFW27975.1, SFW27986.1, SFW27994.1, SFW28006.1
